Organism: Phaseolus vulgaris. Proteins placed by automatic annotation (unreviewed entries).

Sub-pathway: (S)-lactate from pyruvate
Step 1 of 1: L-lactate dehydrogenase (EC 1.1.1.27). Genes: PHAVU_003G219400g (V7CEH1), PHAVU_002G062000g (V7CGT5)
  (S)-lactate + NAD(+) = pyruvate + NADH + H(+) [RHEA:23444]

Pathway: pyruvate fermentation to lactate (fermentation) in Phaseolus vulgaris.
